A KEGG organism pathway
Organism: Cariama cristata (Red-legged seriema) (Eukaryotes > Animals > Birds > Cariamiformes)
Derived from the reference map by orthology, which does not show that the pathway is active here.

Interactions and regulation (reference wiring, genes placed by orthology):
SUGT1 activates NOD1.
NOD1 activates ATG16L1 and RIPK2/104161923 [RIPK2].
ATG16L1 activates GABARAPL2 group (GABARAPL2, MAP1LC3C, MAP1LC3B, MAP1LC3A, 104154735 [GABARAP]).
RIPK2/104161923 [RIPK2] activates TAB1/TAB2/TAB3 and 104163183 [TRAF3].
TAB1/TAB2/TAB3 binds MAP3K7.
MAP3K7 activates CHUK/IKBKB, MAPK1, MAPK8/MAPK9/104165937 [JNK] and MAPK12 group (MAPK12, MAPK13, MAPK14, 104166757 [P38]) by phosphorylation.
CHUK/IKBKB phosphorylates NFKBIA.
NFKBIA dissociates from NFKB1.
NFKB1 activates 104160975 [IL1B], IL18, IL6, 104161407 [IL8]/104161408 [IL8] and CCL5.
MAPK1 activates JUN by phosphorylation.
JUN activates 104160975 [IL1B], IL18, IL6, 104161407 [IL8]/104161408 [IL8] and CCL5.
MAPK12 group activates JUN by phosphorylation.
MAPK8/MAPK9/104165937 [JNK] activates JUN by phosphorylation.
XIAP activates RIPK2/104161923 [RIPK2] by ubiquitination.
BIRC2 activates RIPK2/104161923 [RIPK2] by ubiquitination.
CARD9 activates RIPK2/104161923 [RIPK2].
TRAF2/TRAF6/104154434 [TRAF5] activates RIPK2/104161923 [RIPK2].
TNFAIP3 activates RIPK2/104161923 [RIPK2].
NLRX1 inhibits MAVS.
MAVS activates 104163183 [TRAF3].
ATP activates P2RX7.
Calcium cation activates CASR/GPRC6A.
CASR/GPRC6A activates PLCB4/PLCB1/PLCB2.
PLCB4/PLCB1/PLCB2 activates D-myo-Inositol 1,4,5-trisphosphate.
D-myo-Inositol 1,4,5-trisphosphate activates ITPR1/ITPR3.
ITPR1/ITPR3 activates Calcium cation.
CASP8/104158038 [CASP8] activates 104165383 [CASP1].
CASP8/104158038 [CASP8] binds FADD.
TLR4 activates TICAM1 and MYD88.
MYD88 activates IRAK4.
IRAK4 binds TRAF6.
104154797 [IFNA] activates IFNAR1/IFNAR2.
IFNAR1/IFNAR2 activates JAK1 and TYK2.
JAK1 binds TYK2.
JAK1 activates STAT1.
NAMPT activates CYBB.
L-Homocysteine activates CYBB.
104157375 [RIPK1] activates DNM1L.
MAVS binds MFN1/MFN2.
TXNIP binds TXN/TXN2.
SUGT1 binds HSP90AA1/HSP90AB1.
NFKBIA activates NFKB1 by dissociation.
104165383 [CASP1] activates 104160975 [IL1B] and IL18.
104155894 [NLRP12] inhibits NFKB1.
RHOA activates PKN2.
PRKCD activates NLRC4 by phosphorylation.
STING1 activates TBK1.
TBK1 activates NFKB1.
NFKB1 activates 104154797 [IFNA].

Genes:
NOD1 (104166596): nucleotide-binding oligomerization domain-containing protein 1 [K08727]
104161923: receptor-interacting serine/threonine-protein kinase 2-like [K08846; EC 2.7.11.1]
RIPK2 (104158863): receptor-interacting serine/threonine-protein kinase 2 [K08846; EC 2.7.11.1]
CHUK (104165202): inhibitor of nuclear factor kappa-B kinase subunit alpha [K04467; EC 2.7.11.10]
IKBKB (104155069): inhibitor of nuclear factor kappa-B kinase subunit beta [K07209; EC 2.7.11.10]
NFKBIA (104166462): NF-kappa-B inhibitor alpha [K04734]
NFKB1 (104163786): nuclear factor NF-kappa-B p105 subunit [K02580]
104160975: LOW QUALITY PROTEIN: interleukin-1 beta-like [K04519]
IL18 (104156327): interleukin-18 isoform X1 [K05482]
IL6 (104156476): LOW QUALITY PROTEIN: interleukin-6 [K05405]
104161407: interleukin-8-like [K10030]
104161408: interleukin-8 [K10030]
CCL5 (104164572): C-C motif chemokine 5 [K12499]
104164444: antimicrobial peptide THP2 [K21100]
MAP3K7 (104162184): mitogen-activated protein kinase kinase kinase 7 isoform X1 [K04427; EC 2.7.11.25]
TAB1 (104158154): TGF-beta-activated kinase 1 and MAP3K7-binding protein 1 [K04403]
TAB2 (104167306): TGF-beta-activated kinase 1 and MAP3K7-binding protein 2 [K04404]
TAB3 (104155921): TGF-beta-activated kinase 1 and MAP3K7-binding protein 3 [K12793]
MAPK1 (104162895): mitogen-activated protein kinase 1 [K04371; EC 2.7.11.24]
MAPK8 (104168638): mitogen-activated protein kinase 8 isoform X1 [K04440; EC 2.7.11.24]
104165937: mitogen-activated protein kinase 10 isoform X1 [K04440; EC 2.7.11.24]
MAPK9 (104164462): mitogen-activated protein kinase 9 isoform X1 [K04440; EC 2.7.11.24]
MAPK12 (104161750): mitogen-activated protein kinase 12 [K04441; EC 2.7.11.24]
MAPK13 (104158274): mitogen-activated protein kinase 13 [K04441; EC 2.7.11.24]
MAPK14 (104158275): mitogen-activated protein kinase 14 [K04441; EC 2.7.11.24]
104166757: mitogen-activated protein kinase 11-like [K04441; EC 2.7.11.24]
JUN (104166894): transcription factor AP-1 [K04448]
ATG16L1 (104155176): autophagy-related protein 16-1 isoform X1 [K17890]
104154735: gamma-aminobutyric acid receptor-associated protein-like 1 [K08341]
GABARAPL2 (104156931): gamma-aminobutyric acid receptor-associated protein-like 2 [K08341]
MAP1LC3C (104157297): microtubule-associated proteins 1A/1B light chain 3C [K10435]
MAP1LC3B (104165951): microtubule-associated proteins 1A/1B light chain 3B [K10435]
MAP1LC3A (104156864): LOW QUALITY PROTEIN: microtubule-associated proteins 1A/1B light chain 3A [K10435]
SUGT1 (104165646): suppressor of G2 allele of SKP1 homolog [K12795]
XIAP (104169107): E3 ubiquitin-protein ligase XIAP [K04725; EC 2.3.2.27]
ERBIN (104157257): protein LAP2 [K12796]
BIRC2 (104168972): baculoviral IAP repeat-containing protein 2 [K16060]
TRAF2 (104160587): TNF receptor-associated factor 2 [K03173; EC 2.3.2.27]
104154434: TNF receptor-associated factor 5-like [K09849]
TRAF6 (104154446): TNF receptor-associated factor 6 [K03175; EC 2.3.2.27]
CARD9 (104162341): caspase recruitment domain-containing protein 9 [K12794]
TNFAIP3 (104167197): tumor necrosis factor alpha-induced protein 3 [K11859; EC 3.4.19.12]
MAVS (104166543): mitochondrial antiviral-signaling protein [K12648]
104163183: TNF receptor-associated factor 3-like [K03174]
TBK1 (104155212): serine/threonine-protein kinase TBK1 [K05410; EC 2.7.11.10]
104160585: TRAF family member-associated NF-kappa-B activator-like [K12650]
104154797: interferon epsilon-like [K05414]
NLRX1 (104169299): NLR family member X1 [K12653]
ANTXR1 (104164800): anthrax toxin receptor 1 [K20909]
ANTXR2 (104169352): anthrax toxin receptor 2 [K20909]
104158915: anthrax toxin receptor 1-like [K20909]
104165383: caspase-1-like [K01370; EC 3.4.22.36]
BCL2L1 (104158812): bcl-2-like protein 1 isoform X1 [K04570]
104155295: cathepsin B-like [K01363; EC 3.4.22.1]
PANX1 (104165054): pannexin-1 [K03443]
P2RX7 (104161864): LOW QUALITY PROTEIN: P2X purinoceptor 7 [K05220]
TRPM2 (104159391): LOW QUALITY PROTEIN: transient receptor potential cation channel subfamily M member 2 [K04977; EC 3.6.1.13]
TRPM7 (104167967): transient receptor potential cation channel subfamily M member 7 [K04982; EC 2.7.11.1]
TRPV2 (104155385): transient receptor potential cation channel subfamily V member 2 [K04971]
CASR (104163946): extracellular calcium-sensing receptor [K04612]
GPRC6A (104159389): G-protein coupled receptor family C group 6 member A [K04622]
PLCB4 (104161116): 1-phosphatidylinositol 4,5-bisphosphate phosphodiesterase beta-4 isoform X1 [K05858; EC 3.1.4.11]
PLCB1 (104165334): 1-phosphatidylinositol 4,5-bisphosphate phosphodiesterase beta-1 [K05858; EC 3.1.4.11]
PLCB2 (104169665): 1-phosphatidylinositol 4,5-bisphosphate phosphodiesterase beta-2 [K05858; EC 3.1.4.11]
ITPR1 (104159719): inositol 1,4,5-trisphosphate receptor type 1 isoform X1 [K04958]
ITPR3 (104167680): inositol 1,4,5-trisphosphate receptor type 3 [K04960]
VDAC1 (104165718): voltage-dependent anion-selective channel protein 1 [K05862]
VDAC2 (104168142): voltage-dependent anion-selective channel protein 2 [K15040]
VDAC3 (104156478): voltage-dependent anion-selective channel protein 3 isoform X1 [K15041]
MCU (104167395): LOW QUALITY PROTEIN: calcium uniporter protein, mitochondrial [K20858]
RNASEL (104164376): LOW QUALITY PROTEIN: 2-5A-dependent ribonuclease [K01165]
MFN1 (104159022): mitofusin-1 [K21356; EC 3.6.5.-]
MFN2 (104155118): mitofusin-2 isoform X1 [K06030; EC 3.6.5.-]
104157375: receptor-interacting serine/threonine-protein kinase 1-like [K02861; EC 2.7.11.1]
DNM1L (104155550): dynamin-1-like protein [K17065; EC 3.6.5.5]
NAMPT (104159812): nicotinamide phosphoribosyltransferase [K03462; EC 2.4.2.12]
CYBB (104159687): cytochrome b-245 heavy chain [K21421; EC 1.-.-.-]
TXNIP (104159953): thioredoxin-interacting protein [K20910]
TXN (104163193): thioredoxin [K03671]
TXN2 (104167952): thioredoxin, mitochondrial [K03671]
NEK7 (104161141): serine/threonine-protein kinase Nek7 [K20876; EC 2.7.11.34]
BRCC3 (104166935): lys-63-specific deubiquitinase BRCC36 [K11864; EC 3.4.19.-]
HSP90AA1 (104164612): heat shock protein HSP 90-alpha [K04079]
HSP90AB1 (104155239): heat shock protein HSP 90-beta [K04079]
PSTPIP1 (104154945): proline-serine-threonine phosphatase-interacting protein 1 [K12804]
104158038: caspase-8-like [K04398; EC 3.4.22.61]
CASP8 (104156046): caspase-8 [K04398; EC 3.4.22.61]
FADD (104169344): FAS-associated death domain protein [K02373]
104155894: NACHT, LRR and PYD domains-containing protein 3-like [K20865]
NLRC4 (104158670): LOW QUALITY PROTEIN: NLR family CARD domain-containing protein 4 [K12805]
PRKCD (104163194): protein kinase C delta type isoform X1 [K06068; EC 2.7.11.13]
TP53BP1 (104166330): tumor suppressor p53-binding protein 1 [K20915]
RHOA (104157861): transforming protein RhoA [K04513]
PKN2 (104159731): serine/threonine-protein kinase N2 [K23691; EC 2.7.11.13]
YWHAE (104168637): 14-3-3 protein epsilon isoform X1 [K06630]
IFNAR1 (104154572): interferon alpha/beta receptor 1 [K05130]
IFNAR2 (104157884): interferon alpha/beta receptor 2 [K05131]
JAK1 (104159339): LOW QUALITY PROTEIN: tyrosine-protein kinase JAK1 [K11217; EC 2.7.10.2]
TYK2 (104155259): non-receptor tyrosine-protein kinase TYK2 [K11219; EC 2.7.10.2]
STAT1 (104167043): signal transducer and activator of transcription 1-alpha/beta [K11220]
TLR4 (104163441): toll-like receptor 4 [K10160]
TICAM1 (104156082): TIR domain-containing adapter molecule 1 [K05842]
MYD88 (104167671): myeloid differentiation primary response protein MyD88 [K04729]
IRAK4 (104163734): interleukin-1 receptor-associated kinase 4 [K04733; EC 2.7.11.1]
STING1 (104166716): stimulator of interferon genes protein [K12654]

The pathway described above: NOD-like receptor signaling pathway - Cariama cristata (Red-legged seriema)
KEGG pathway ccri04621
Class: Organismal Systems > Immune system
